A KEGG organism pathway
Organism: Fervidibacillus albus (Prokaryotes > Bacteria > Bacilli > Fervidibacillus)
The steps and any description are KEGG's general ones. This genome's genes are matched to them by orthology.
Only part of this genome's gene assignments is listed here.

## Reactions
* D-Ornithine <=> 5-Amino-2-oxopentanoic acid. D-Ornithine + 2-Oxo acid <=> 5-Amino-2-oxopentanoic acid + D-Amino acid (R02459, EC 2.6.1.21). Catalysed by D-alanine transaminase: dat (OE104_01665).
* D-Arginine <=> 5-Guanidino-2-oxopentanoate. D-Arginine + 2-Oxo acid <=> 5-Guanidino-2-oxopentanoate + D-Amino acid (R02924, EC 2.6.1.21). Catalysed by D-alanine transaminase: dat.
* L-Alanine <=> D-Alanine (R00401, EC 5.1.1.1). Catalysed by alanine racemase: alr (OE104_11810).
* D-Alanine <=> Pyruvate. D-Alanine + 2-Oxoglutarate <=> Pyruvate + D-Glutamate (R01148, EC 2.6.1.21). Catalysed by D-alanine transaminase: dat.
* D-Alanine => D-Alanyl-D-alanine. ATP + 2 D-Alanine <=> ADP + Orthophosphate + D-Alanyl-D-alanine (R01150, EC 6.3.2.4). Catalysed by D-alanine-D-alanine ligase: OE104_11860.
* D-Alanine <=> Pyruvate. D-Amino acid + Pyruvate <=> 2-Oxo acid + D-Alanine (R01344, EC 2.6.1.21). Catalysed by D-alanine transaminase: dat.
* D-Glutamine => D-Glutamate. D-Glutamine + H2O <=> D-Glutamate + Ammonia (R01579, EC 3.5.1.2). Catalysed by glutaminase: glsA (OE104_07275).
* D-Glutamate => UDP-N-acetylmuramoyl-L-alanyl-D-glutamate. ATP + UDP-N-acetylmuramoyl-L-alanine + D-Glutamate <=> ADP + Orthophosphate + UDP-N-acetylmuramoyl-L-alanyl-D-glutamate (R02783, EC 6.3.2.9). Catalysed by UDP-N-acetylmuramoylalanine--D-glutamate ligase: murD (OE104_04755).
* L-Glutamate <=> D-Glutamate (R00260, EC 5.1.1.3). Catalysed by glutamate racemase: racE (OE104_02435).
* D-Phenylalanine <=> Phenylpyruvate. D-Phenylalanine + 2-Oxoglutarate <=> Phenylpyruvate + D-Glutamate (R01582, EC 2.6.1.21). Catalysed by D-alanine transaminase: dat.
* LL-2,6-Diaminoheptanedioate <=> meso-2,6-Diaminoheptanedioate (R02735, EC 5.1.1.7). Catalysed by diaminopimelate epimerase: dapF (OE104_07025).
* meso-2,6-Diaminoheptanedioate => L-Lysine. meso-2,6-Diaminoheptanedioate <=> L-Lysine + CO2 (R00451, EC 4.1.1.20). Catalysed by diaminopimelate decarboxylase: lysA (OE104_04090).
* D-Lysine => 6-Amino-2-oxohexanoate. D-Lysine + 2-Oxo acid <=> 6-Amino-2-oxohexanoate + D-Amino acid (R02851, EC 2.6.1.21). Catalysed by D-alanine transaminase: dat.

Name of this pathway: D-Amino acid metabolism - Fervidibacillus albus
KEGG pathway faf00470
Class: Metabolism > Metabolism of other amino acids
